EMBL GEMs Virgibacillus pantothenticus DSM 26, a genome-scale metabolic model of Virgibacillus pantothenticus DSM 26: subsystems with one or two reactions
The model file names no subsystems; reactions are grouped by the subsystem or pathway that their identifiers have in BiGG, VMH, KEGG or MetaCyc, so a group may be only a fragment of its pathway.

1. R Propane 1 2 diol dehydratase
   (R)-Propane-1,2-diol -> H2O + Propanal  (cytosol)
2. Methylmalonate-semialdehyde dehydrogenase (propanol), EC 1.2.1.87
   CoA + NAD+ + Propanal <-> H+ + NADH + Propanoyl-CoA  (cytosol)
   Genes: KBP50_RS04275
Subsystem: 1 2 Propanediol Catabolism

1. 2 succinyl 6 hydroxy 2 4 cyclohexadiene 1 carboxylate synthase, EC 2.2.1.9, 2.5.1.64, 4.1.1.71
   2-Oxoglutarate + H+ + Isochorismate -> 2-Succinyl-6-hydroxy-2,4-cyclohexadiene-1-carboxylate + CO2 + Pyruvate  (cytosol)
   Genes: menD
Subsystem: Ubiquinone and other terpenoid-quinone biosynthesis

1. 3-oxoadipyl-CoA thiolase, EC 2.3.1.174
   CoA + 3-Oxoadipyl-CoA -> Acetyl-CoA + Succinyl-CoA  (cytosol)
   Genes: KBP50_RS14690 or KBP50_RS13935
Subsystem: Benzoate degradation

1. 4-Aminobutyraldehyde:NAD+ oxidoreductase, EC 1.2.1.3
   4-Aminobutanal + H2O + NADP+ -> 4-Aminobutanoate + 2 H+ + NADPH  (cytosol)
   Genes: exaC
Subsystem: Urea cycle and metabolism of amino groups

1. Acetyl-CoA synthase (propionate), EC 6.2.1.17
   ATP + CoA + Propionate (n-C3:0) -> AMP + Propanoyl-CoA + Diphosphate  (cytosol)
   Genes: WP_050350181.1
2. Propionyl-CoA carboxylase, EC 6.4.1.3
   ATP + Bicarbonate + Propanoyl-CoA -> ADP + H+ + (S)-Methylmalonyl-CoA + Phosphate  (cytosol)
   Genes: KBP50_RS09100 or KBP50_RS08265 or (KBP50_RS09110 and KBP50_RS08265)
Subsystem: Propanoate metabolism

1. Acetoin dehydrogenase
   CoA + NAD+ + R Acetoin -> Acetaldehyde + Acetyl-CoA + H+ + NADH  (cytosol)
   Genes: KBP50_RS06035 and KBP50_RS06030 and KBP50_RS06025
Subsystem: Alternate Carbon, Butanediol Metabolism

1. Acylphosphatase (2), EC 3.6.1.7
   Acetyl phosphate + H2O -> Acetate + H+ + Phosphate  (cytosol)
   Genes: KBP50_RS08990
Subsystem: Pyruvate Met

1. Adenylate kinase (d form)
   DAMP + DATP <-> 2 DADP  (cytosol)
   Genes: KBP50_RS00995
2. Sulfate adenylyltransferase, EC 2.7.7.4
   ATP + H+ + Sulfate -> Adenosine 5'-phosphosulfate + Diphosphate  (cytosol)
   Genes: WP_050351151.1
Subsystem: Nucleotides

1. Phosphoribosylaminoimidazole carboxylase  ATP dependent
   5-amino-1-(5-phospho-D-ribosyl)imidazole + ATP + CO2 + H2O -> 5-amino-1-(5-phospho-D-ribosyl)imidazole-4-carboxylate + ADP + 2 H+ + Phosphate  (cytosol)
   Genes: purK and purE
Subsystem: Purine metabolism (De novo)

1. D-alanine transaminase, EC 2.6.1.21
   2-Oxoglutarate + D-Alanine <-> D-Glutamate + Pyruvate  (cytosol)
   Genes: dat
Subsystem: Stickland Reaction

1. Aldehyde dehydrogenase  formaldehyde  NAD, EC 1.2.1.46
   Formaldehyde + H2O + NAD+ -> Formate + 2 H+ + NADH  (cytosol)
   Genes: KBP50_RS05440 or KBP50_RS12330
Subsystem: Redox Metabolism

1. Anthranilate synthase 2, EC 4.1.3.27
   Chorismate + Ammonium -> Anthranilate + H+ + H2O + Pyruvate  (cytosol)
   Genes: trpE and KBP50_RS15650
Subsystem: Phenylalanine, tyrosine and tryptophan biosynthesis

1. L-arginine transport via ABC system, EC 3.6.3.21
   ATP [cytosol] + H2O [cytosol] + L-Arginine [extracellular space] -> ADP [cytosol] + L-Arginine [cytosol] + H+ [cytosol] + Phosphate [cytosol]
   Genes: KBP50_RS15280 and KBP50_RS15285 and KBP50_RS15290
2. Raffinose transport via ABC system (import)
   ATP [cytosol] + H2O [cytosol] + Raffinose [extracellular space] -> ADP [cytosol] + H+ [cytosol] + Phosphate [cytosol] + Raffinose [cytosol]
Subsystem: ATP-driven transport

1. Arginine/ornithine antiporter
   Ornithine [cytosol] + L-Arginine [extracellular space] <-> L-Arginine [cytosol] + Ornithine [extracellular space]
   Genes: WP_050351952.1
Subsystem: ARG transport

1. Betaine-aldehyde dehydrogenase, EC 1.2.1.8
   Betaine aldehyde + H2O + NAD+ -> Glycine betaine + 2 H+ + NADH  (cytosol)
   Genes: betB
2. Glycine-cleavage complex, EC 1.4.4.2
   Glycine + H+ + Lipoylprotein -> CO2 + S Aminomethyldihydrolipoylprotein  (cytosol)
   Genes: gcvPB and gcvPA
Subsystem: Glycine, serine and threonine metabolism

1. Betaine-aldehyde dehydrogenase, EC 1.2.1.8
   Betaine aldehyde + H2O + NADP+ -> Glycine betaine + 2 H+ + NADPH  (cytosol)
   Genes: betB
2. CHOLINE-SULFATASE-RXN, EC 3.1.6.6
   H2O + Choline sulfate -> Choline + H+ + Sulfate  (cytosol)
Subsystem: Alternate Carbon and Nitrogen source, Amines and Polyamines Metabolism

1. Biotin synthase, EC 2.8.1.6
   Dethiobiotin + 2 Sulfur -> Biotin + H+ + Hydrogen sulfide  (cytosol)
   Genes: bioB
Subsystem: Coenzymes and prosthetic groups

1. Catechol 2 3 dioxygenase, EC 1.13.11.2
   O2 + Catechol -> 2-Hydroxymuconate semialdehyde  (cytosol)
   Genes: hpaD
2. 2 hydroxymuconic semi aldehyde, EC 3.7.1.9
   H2O + 2-Hydroxymuconate semialdehyde -> Formate + 2 H+ + 2-Oxopent-4-enoate  (cytosol)
Subsystem: Aromatic Compounds Degradation, Toluene Pathway

1. Cellobiose phosphorylase, EC 2.4.1.20
   Phosphate + Cellobiose <-> D-Glucose 1-phosphate + D-Glucose  (cytosol)
   Genes: KBP50_RS02395
Subsystem: Cellulose Metabolism

1. Choline dehydrogenase, EC 1.1.1.1
   Choline + NAD+ -> Betaine aldehyde + H+ + NADH  (cytosol)
   Genes: KBP50_RS02580 or KBP50_RS13900
2. D amino acid oxidase, EC 1.4.3.3
   D-Alanine + H2O + O2 -> Hydrogen peroxide + Ammonium + Pyruvate  (cytosol)
   Genes: thiO
Subsystem: Other Amino Acid Metabolism

1. Choline dehydrogenase  FAD dependent, EC 1.1.99.1
   Choline + FAD -> Betaine aldehyde + FADH2  (cytosol)
   Genes: KBP50_RS18425
Subsystem: Other function

1. 2-dehydro-3-deoxy-D-gluconate transport via proton symport, reversible
   2-Dehydro-3-deoxy-D-gluconate [extracellular space] + H+ [extracellular space] <-> 2-Dehydro-3-deoxy-D-gluconate [cytosol] + H+ [cytosol]
   Genes: KBP50_RS00200
2. D sorbitol transport in via proton symport
   H+ [extracellular space] + D-Sorbitol [extracellular space] -> H+ [cytosol] + D-Sorbitol [cytosol]
Subsystem: Secondary transporters

1. Dihydroneopterin aldolase
   Dihydroneopterin -> Glycolaldehyde + 2 Amino 4 hydroxy 6 hydroxymethyl 7 8 dihydropteridine  (cytosol)
   Genes: folB
2. Dihydropteroate synthase
   4-Aminobenzoate + 2 Amino 4 hydroxy 6 hydroxymethyl 7 8 dihydropteridine -> Dihydropteroate + H2O  (cytosol)
   Genes: folP
Subsystem: Folate biosynthesis

1. Dihydropyrimidinase (5,6-dihydrouracil), EC 3.5.2.2
   5,6-dihydrouracil + H2O -> H+ + N-Carbamoyl-beta-alanine  (cytosol)
   Genes: KBP50_RS13815
2. B-ureidopropionase, EC 3.5.1.6
   2 H+ + H2O + N-Carbamoyl-beta-alanine -> Beta-Alanine + CO2 + Ammonium  (cytosol)
   Genes: KBP50_RS01315
Subsystem: Pyrimidine catabolism

1. GTP cyclohydrolase II
   GTP + 3 H2O -> Formate + 2 H+ + Diphosphate + 2 5 Diamino 6 hydroxy 4 5 phosphoribosylamino pyrimidine  (cytosol)
   Genes: KBP50_RS16330 or WP_050351612.1
2. Diaminohydroxyphosphoribosylaminopyrimidine deaminase
   H+ + H2O + 2 5 Diamino 6 hydroxy 4 5 phosphoribosylamino pyrimidine -> 5-Amino-6-(5'-phosphoribosylamino)uracil + Ammonium  (cytosol)
   Genes: ribD
Subsystem: Riboflavin metabolism

1. Glycine cleavage complex, EC 2.1.2.10
   5,6,7,8-Tetrahydrofolate + S Aminomethyldihydrolipoylprotein -> 5,10-Methylenetetrahydrofolate + Ammonium + Dihydrolipolprotein  (cytosol)
   Genes: gcvT or (gcvH and gcvT)
Subsystem: One carbon pool by folate

1. 4-aminobutyrate/glutamate antiport
   4-Aminobutanoate [cytosol] + L-Glutamate [extracellular space] <-> L-Glutamate [cytosol] + 4-Aminobutanoate [extracellular space]
   Genes: tyrP
Subsystem: Putative Transporters

1. Glycogen hydrolysis by samylases
   1124 H2O + Glycogen (n=1500 repeat units) (glc alpha 1,4/6 glc) -> 750 D-Glucose + 375 Maltose  (extracellular space)
   Genes: KBP50_RS05030
Subsystem: Glycogen Metabolism

1. 2-hydroxyhepta-2,4-diene-1,7-dioate isomerase
   2-Hydroxyhepta-2-4-dienedioate <-> 2-Oxohept-3-ene-1,7-dioate  (cytosol)
   Genes: WP_050352472.1 or KBP50_RS11255
Subsystem: Tyrosine metabolism

1. Hydroxymethylglutaryl-CoA lyase, EC 4.1.3.4
   Hydroxymethylglutaryl CoA -> Acetoacetate + Acetyl-CoA  (cytosol)
   Genes: KBP50_RS04300
Subsystem: Terpenoid backbone biosynthesis

1. Inositol 2-dehydrogenase, EC 1.1.1.18
   Myo-Inositol + NAD+ -> H+ + NADH + 2-Inosose  (cytosol)
   Genes: KBP50_RS03850 or KBP50_RS15330
Subsystem: Central Metabolism

1. Potassium transport out via proton antiport
   Potassium [cytosol] + H+ [extracellular space] -> H+ [cytosol] + Potassium [extracellular space]
   Genes: KBP50_RS09235 or KBP50_RS07560 or KBP50_RS07555 or KBP50_RS07550 or KBP50_RS07540 or mnhG
Subsystem: Channel-type facilitator

1. Myo Inositol 1 phosphate synthase, EC 5.5.1.4
   D-Glucose 6-phosphate -> 1D-myo-Inositol 1-phosphate  (cytosol)
Subsystem: Inositol phosphate metabolism

1. Methylmalonate-semialdehyde dehydrogenase (malonic semialdehyde), EC 1.2.1.27
   CoA + Malonate semialdehyde + NAD+ -> Acetyl-CoA + CO2 + NADH  (cytosol)
   Genes: KBP50_RS04275
Subsystem: Inositol Metabolism

1. Nucleoside-triphosphatase (ATP), EC 3.6.4.9
   ATP + H2O -> ADP + H+ + Phosphate  (cytosol)
   Genes: ftsH or rsgA or dnaK
2. ATP maintenance requirement, EC 3.6.1.15, 3.6.1.3, 3.6.1.5
   ATP + H2O -> ADP + H+ + Phosphate  (cytosol)
   Genes: none (spontaneous)
Subsystem: Biomass and maintenance functions

1. Oxalate decarboxylase, EC 4.1.1.2
   H+ + Oxalate -> CO2 + Formate  (cytosol)
   Genes: KBP50_RS17665
Subsystem: Photorespiration/Glyoxylate Degredation

1. Pyruvate carboxylase, EC 6.4.1.1
   ATP + Bicarbonate + Pyruvate -> ADP + H+ + Oxaloacetate + Phosphate  (cytosol)
   Genes: pyc or KBP50_RS09110 or (KBP50_RS09115 and KBP50_RS09110)
2. Pyruvate dehydrogenase (dihydrolipoamide dehydrogenase) reversible, EC 1.8.1.4
   NAD+ + Dihydrolipoamide -> H+ + NADH + Lipoamide  (cytosol)
   Genes: lpdA
Subsystem: TCA cycle

1. Pyruvate dehydrogenase (lipoamide), EC 1.2.4.1
   H+ + Pyruvate + Lipoamide -> CO2 + S-Acetyldihydrolipoamide  (cytosol)
2. Pyruvate dehydrogenase (dihydrolipoamide) reversible, EC 2.3.1.12
   CoA + S-Acetyldihydrolipoamide <-> Acetyl-CoA + Dihydrolipoamide  (cytosol)
Subsystem: Gluconeogenesis

1. Pyridoxine oxidase, EC 1.4.3.5
   O2 + Pyridoxine -> Hydrogen peroxide + Pyridoxal  (cytosol)
   Genes: KBP50_RS18900
Subsystem: Vitamin B6 metabolism

1. Raffinose hydrolyzing enzyme, EC 3.2.1.26
   H2O + Raffinose -> D-Fructose + Melibiose  (cytosol)
   Genes: KBP50_RS13710
Subsystem: Raffinose Metabolism

1. Sucrose-phosphate phosphatase, EC 3.1.3.24
   H2O + Sucrose 6-phosphate -> Phosphate + Sucrose  (cytosol)
Subsystem: Glycogen and sucrose metabolism

1. Serine-pyruvate aminotransferase, EC 2.6.1.51
   Pyruvate + L-Serine <-> L-Alanine + Hydroxypyruvate  (cytosol)
   Genes: KBP50_RS04165
Subsystem: Alanine, aspartate and glutamate metabolism

1. Succinyl-coA reductase (NADPH), EC 1.2.1.76
   H+ + NADPH + Succinyl-CoA <-> CoA + NADP+ + Succinic semialdehyde  (cytosol)
   Genes: KBP50_RS16855
Subsystem: Oxidoreduction of electron transfer metabolites

1. Succinate transport via ABC system
   ATP [cytosol] + H2O [cytosol] + Succinate [extracellular space] -> ADP [cytosol] + H+ [cytosol] + Phosphate [cytosol] + Succinate [cytosol]
   Genes: KBP50_RS14400
Subsystem: SUCC transport

1. Succinate:fumarate antiporter
   Succinate [cytosol] + Fumarate [extracellular space] <-> Fumarate [cytosol] + Succinate [extracellular space]
   Genes: dcuC
Subsystem: FUM transport

1. Hydrogen peroxide reductase (thioredoxin), EC 1.11.1.16
   Hydrogen peroxide + Reduced thioredoxin -> 2 H2O + Oxidized thioredoxin  (cytosol)
   Genes: (ahpC and KBP50_RS04905) or (ahpC and KBP50_RS19050) or (bcp and KBP50_RS19050) or (bcp and trxA)
Subsystem: Cofactor and Prosthetic Group Metabolism

1. L-allo-Threonine Aldolase, EC 4.1.2.5
   L-Allo-threonine -> Acetaldehyde + Glycine  (cytosol)
   Genes: WP_082240848.1
2. Threonine aldolase, EC 4.1.2.5
   L-Threonine -> Acetaldehyde + Glycine  (cytosol)
   Genes: WP_082240848.1
Subsystem: Glycine, serine, alanine, and threonine metabolism

1. Thiaminase, EC 3.5.99.2
   H2O + Thiamin -> 4-Amino-5-hydroxymethyl-2-methylpyrimidine + 4-Methyl-5-(2-hydroxyethyl)-thiazole + H+  (cytosol)
   Genes: tenA or tenA
Subsystem: Thiamine metabolism

1. Tryptophan transaminase, EC 2.6.1.27
   2-Oxoglutarate + L-Tryptophan <-> L-Glutamate + Indolepyruvate  (cytosol)
   Genes: KBP50_RS18540
Subsystem: Tryptophan metabolism

1. UDP-N-acetyl-D-glucosamine 2-epimerase (Hydrolysis), EC 5.1.3.7
   H2O + UDP-N-acetyl-D-glucosamine -> N-Acetyl-D-mannosamine + H+ + UDP  (cytosol)
   Genes: wecB
Subsystem: Aminosugar metabolism